Pathway: Folate transport and metabolism - Neorhizobium sp. SOG26
KEGG pathway neo04981
Organism: Neorhizobium sp. SOG26 (Prokaryotes > Bacteria > Alphaproteobacteria > Neorhizobium)
Projected from a reference pathway through KEGG orthologs, so not all of it need apply to this organism.
Class: Organismal Systems > Digestive system

Genes
  CYG48_10705: 5-formyltetrahydrofolate cyclo-ligase [K01934; EC 6.3.3.2]
  CYG48_07485: hypothetical protein [K00287; EC 1.5.1.3]
  glyA (CYG48_04070): serine hydroxymethyltransferase [K00600; EC 2.1.2.1]
  thyA (CYG48_07495): thymidylate synthase [K00560; EC 2.1.1.45]
  CYG48_07515: methionine synthase I [K00548; EC 2.1.1.13]
  CYG48_07560: methyltetrahydrofolate--corrinoid methyltransferase [K00548; EC 2.1.1.13]
  CYG48_08620: methionine synthase [K00548; EC 2.1.1.13]
